Organism: Trifolium pratense
Source: MapMan bin assignment (PLAZA 5.0)

Genes assigned to this bin (15):
TPR.G1056, TPR.G11720, TPR.G13657, TPR.G14935, TPR.G19650, TPR.G2219, TPR.G24249, TPR.G2915, TPR.G33431, TPR.G36525, TPR.G37323, TPR.G3758, TPR.G8113, TPR.G8118, TPR.G869

MapMan bin: Chromatin organisation > chromatin structure > DNA wrapping > histone (H3)
Identifier: 12.1.1.3
Parent bin: Chromatin organisation > chromatin structure > DNA wrapping
